A KEGG organism pathway
Organism: Bucephala clangula (common goldeneye) (Eukaryotes > Animals > Birds > Anseriformes)
The steps and any description are KEGG's general ones. This genome's genes are matched to them by orthology.
Only part of this genome's gene assignments is listed here.

Reactions:
- Riboflavin => FMN. ATP + Riboflavin <=> ADP + FMN (R00549, EC 2.7.1.26). Catalysed by riboflavin kinase: LOC308455099 (308455099), LOC308455364 (308455364).
- FMN => FAD. ATP + FMN <=> Diphosphate + FAD (R00161, EC 2.7.7.2). Catalysed by FAD synthetase: FLAD1 (308454212).
- FMN => Riboflavin. FMN + H2O <=> Riboflavin + Orthophosphate (R00548, EC 3.1.3.2). Catalysed by tartrate-resistant acid phosphatase type 5: ACP5 (308454815).
- FAD => FMN. FAD + H2O <=> AMP + FMN (R00160, EC 3.6.1.9). Catalysed by ectonucleotide pyrophosphatase/phosphodiesterase family member 1/3: ENPP3 (308456887), ENPP1 (308456888).

This pathway is Riboflavin metabolism - Bucephala clangula (common goldeneye).
KEGG pathway bcla00740
Class: Metabolism > Metabolism of cofactors and vitamins
